One subsystem of 2707299.3 (emmamglass/ProbioticsAndWomensHealth), a genome-scale metabolic model of Adlercreutzia hattorii: 5 reactions and 5 genes.
The model file names no subsystems; reactions are grouped by the subsystem or pathway that their identifiers have in BiGG, VMH, KEGG or MetaCyc, so a group may be only a fragment of its pathway.
Identifiers like aeq:AEQU_1983 are KEGG genes, often of other species, which seem to stand in for this genome's matching genes.

reaction | equation | compartment | EC | gene rule | PMID
D-Fructose 1-phosphate D-glyceraldehyde-3-phosphate-lyase | D-fructose-1-phosphate <=> D-Glyceraldehyde + Glycerone-phosphate | cytosol | 4.1.2.13 | aeq:AEQU_1983 | -
L-Rhamnulose-1-phosphate lactaldehyde-lyase | L-Rhamnulose 1-phosphate <=> L-Lactaldehyde + Glycerone-phosphate | cytosol | 4.1.2.19 | aeq:AEQU_1926 | -
D-Allose-6-Phosphate Aldose-Ketose-Isomerase | D-Allose 6-phosphate <=> Allulose 6-phosphate | cytosol | 5.3.1.- | aeq:AEQU_0734 | -
L-Rhamnose ketol-isomerase | alpha-L-Rhamnose <=> L-Rhamnulose | cytosol | 5.3.1.14 | aeq:AEQU_1927 | -
ATP:L-rhamnulose 1-phosphotransferase | L-Rhamnulose + ATP <=> ADP + H+ + L-Rhamnulose 1-phosphate | cytosol | 2.7.1.5 | aeq:AEQU_1928 | -

Subsystem: Fructose and mannose metabolism